# Tryptophan metabolism - Acinetobacter tandoii
KEGG pathway atn00380
Organism: Acinetobacter tandoii (Prokaryotes > Bacteria > other Gammaproteobacteria > Acinetobacter)
Projected from a reference pathway through KEGG orthologs, so not all of it need apply to this organism.
Class: Metabolism > Amino acid metabolism

## Reactions
L-Formylkynurenine => L-Kynurenine. L-Formylkynurenine + H2O <=> Formate + L-Kynurenine (R01959, EC 3.5.1.9). Catalysed by arylformamidase: FM020_10955.
3-Hydroxyanthranilate => Cinnavalininate. 2 3-Hydroxyanthranilate + 4 Oxygen <=> Cinnavalininate + 2 Superoxide + 2 Hydrogen peroxide + 2 H+ (R02670, EC 1.11.1.21, 1.11.1.6). Catalysed by catalase: FM020_06815; catalase-peroxidase: katG (FM020_13920).
Indole-3-acetaldehyde => Indole-3-acetate. Indole-3-acetaldehyde + NAD+ + H2O <=> Indole-3-acetate + NADH + H+ (R02678, EC 1.2.1.3). Catalysed by aldehyde dehydrogenase (NAD+): FM020_10755.
(Indol-3-yl)acetamide => Indole-3-acetate. (Indol-3-yl)acetamide + H2O <=> Indole-3-acetate + Ammonia (R03096, EC 3.5.1.4). Catalysed by amidase: FM020_06535, FM020_07710.
Formylanthranilate => Anthranilate. Formylanthranilate + H2O <=> Formate + Anthranilate (R00988, EC 3.5.1.9). Catalysed by arylformamidase: FM020_10955.
2-Oxoadipate => Glutaryl-CoA. 2-Oxoadipate + CoA + NAD+ <=> Glutaryl-CoA + CO2 + NADH + H+ (R01933, EC 1.2.1.-). Catalysed by dihydrolipoyl dehydrogenase: FM020_01435, lpdA (FM020_05855), lpdA (FM020_11650); 2-oxoglutarate dehydrogenase E2 component (dihydrolipoamide succinyltransferase): odhB (FM020_11655).
Glutaryl-CoA => Crotonoyl-CoA. Glutaryl-CoA + Electron-transferring flavoprotein <=> Crotonoyl-CoA + Reduced electron-transferring flavoprotein + CO2 (R02488, EC 1.3.8.6). Catalysed by glutaryl-CoA dehydrogenase: FM020_09000.
Crotonoyl-CoA => (S)-3-Hydroxybutanoyl-CoA. (S)-3-Hydroxybutanoyl-CoA <=> Crotonoyl-CoA + H2O (R03026, EC 4.2.1.17). Catalysed by enoyl-CoA hydratase: FM020_02935, FM020_00240; 3-hydroxyacyl-CoA dehydrogenase / enoyl-CoA hydratase / 3-hydroxybutyryl-CoA epimerase: FM020_12940; 3-hydroxyacyl-CoA dehydrogenase / enoyl-CoA hydratase / 3-hydroxybutyryl-CoA epimerase / enoyl-CoA isomerase: fadB (FM020_14525).
(S)-3-Hydroxybutanoyl-CoA => Acetoacetyl-CoA. (S)-3-Hydroxybutanoyl-CoA + NAD+ <=> Acetoacetyl-CoA + NADH + H+ (R01975, EC 1.1.1.35). Catalysed by 3-hydroxyacyl-CoA dehydrogenase: FM020_09920; 3-hydroxyacyl-CoA dehydrogenase / enoyl-CoA hydratase / 3-hydroxybutyryl-CoA epimerase: FM020_12940; 3-hydroxyacyl-CoA dehydrogenase / enoyl-CoA hydratase / 3-hydroxybutyryl-CoA epimerase / enoyl-CoA isomerase: fadB.
Acetoacetyl-CoA => Acetyl-CoA. 2 Acetyl-CoA <=> CoA + Acetoacetyl-CoA (R00238, EC 2.3.1.9). Catalysed by acetyl-CoA C-acetyltransferase: FM020_07230, FM020_10945, FM020_12890, FM020_12935.
5-Hydroxy-N-formylkynurenine => 5-Hydroxykynurenine. 5-Hydroxy-N-formylkynurenine + H2O <=> 5-Hydroxykynurenine + Formate (R04911, EC 3.5.1.9). Catalysed by arylformamidase: FM020_10955.
5-Hydroxyindoleacetaldehyde => 5-Hydroxyindoleacetate. 5-Hydroxyindoleacetaldehyde + NAD+ + H2O <=> 5-Hydroxyindoleacetate + H+ + NADH (R04903, EC 1.2.1.3). Catalysed by aldehyde dehydrogenase (NAD+): FM020_10755.
